Organism: Texcoconibacillus texcoconensis. Proteins placed by automatic annotation (unreviewed entries).

Sub-pathway: L-leucine from 3-methyl-2-oxobutanoate
Step 1 of 4: 2-isopropylmalate synthase (EC 2.3.3.13). Genes: leuA (HNQ41_001883, A0A840QQP2)
  3-methyl-2-oxobutanoate + acetyl-CoA + H2O = (2S)-2-isopropylmalate + CoA + H(+) [RHEA:21524]
Step 2 of 4: 3-isopropylmalate dehydratase (EC 4.2.1.33). Genes: leuC (HNQ41_001885, A0A840QQI4), leuD (HNQ41_001886, A0A840QQX1)
  (2R,3S)-3-isopropylmalate = (2S)-2-isopropylmalate [RHEA:32287]
Step 3 of 4: 3-isopropylmalate dehydrogenase (EC 1.1.1.85). Genes: leuB (HNQ41_001884, A0A840QQQ0)
  (2R,3S)-3-isopropylmalate + NAD(+) = 4-methyl-2-oxopentanoate + CO2 + NADH [RHEA:32271]
Step 4 of 4: branched-chain-amino-acid transaminase (EC 2.6.1.42). Genes: HNQ41_001889 (A0A840QQR8)
  L-leucine + 2-oxoglutarate = 4-methyl-2-oxopentanoate + L-glutamate [RHEA:18321]
  L-isoleucine + 2-oxoglutarate = (S)-3-methyl-2-oxopentanoate + L-glutamate [RHEA:24801]
  L-valine + 2-oxoglutarate = 3-methyl-2-oxobutanoate + L-glutamate [RHEA:24813]
Step 4 of 4: branched-chain-amino-acid transaminase (EC 2.6.1.42). Genes: ilvE (HNQ41_001878, A0A840QQR6)
  L-isoleucine + 2-oxoglutarate = (S)-3-methyl-2-oxopentanoate + L-glutamate [RHEA:24801]
  L-valine + 2-oxoglutarate = 3-methyl-2-oxobutanoate + L-glutamate [RHEA:24813]
  L-leucine + 2-oxoglutarate = 4-methyl-2-oxopentanoate + L-glutamate [RHEA:18321]

Pathway: L-leucine biosynthesis (amino-acid biosynthesis) in Texcoconibacillus texcoconensis.
